Organism: Aspergillus luchuensis. Proteins placed by automatic annotation (unreviewed entries).

Sub-pathway: betaine aldehyde from choline (monooxygenase route)
Step 1 of 1: choline monooxygenase (EC 1.14.15.7). Genes: AKAW2_12056A (A0A146EZM4), AKAW2_30096S (A0A7R7WVA6), AKAW2_60538A (A0A7R7X3H1)
  choline + 2 reduced [2Fe-2S]-[ferredoxin] + O2 + 2 H(+) = betaine aldehyde hydrate + 2 oxidized [2Fe-2S]-[ferredoxin] + H2O [RHEA:17769]

Pathway: betaine biosynthesis via choline pathway (amine and polyamine biosynthesis) in Aspergillus luchuensis.
